One subsystem of Path2Models BMID000000140883, a genome-scale metabolic model of Methanopyrus kandleri (strain AV19 / DSM 6324 / JCM 9639 / NBRC 100938): 5 reactions and 3 genes.
The model assigns no subsystems; reactions are grouped by the KEGG pathway of their KEGG reaction, so a group may be only a fragment of its pathway. Arrows are two-way because the pipeline did not curate directions.

1. 4-hydroxy-3-polyprenylbenzoate carboxy-lyase, EC 4.1.1.-
   H(+) + 4-Hydroxy-3-polyprenylbenzoate <=> CO(2) + 2-Polyprenylphenol  (intracellular)
   Genes: MK_RS07825 [MK1465]

2. 3-octaprenyl-4-hydroxybenzoate carboxy-lyase, EC 4.1.1.-
   H(+) + 4-hydroxy-3-octaprenylbenzoate <=> CO(2) + 2-octaprenylphenol  (intracellular)
   Genes: MK_RS07825 [MK1465]

3. L-tyrosine:2-oxoglutarate aminotransferase, EC 2.6.1.1, 2.6.1.5, 2.6.1.57, 2.6.1.9
   2-oxoglutarate + L-tyrosine zwitterion <=> 3-(4-hydroxyphenyl)pyruvate + L-glutamate  (intracellular)
   Genes: hisC [MK1426]

4. Polyisopentenylpyrolinate:4-hydroxybenzoate nonaprenyltransferase, EC 2.5.1.-, 2.5.1.39
   H(+) + diphosphate(3-) + 4-Hydroxy-3-polyprenylbenzoate <=> 4-hydroxybenzoate + all-trans-Polyprenyl diphosphate  (intracellular)
   Genes: MK_RS05050 [MK0953]

5. all-trans-octaprenyl-diphosphate:4-hydroxybenzoate 3-octaprenyltransferase, EC 2.5.1.-, 2.5.1.39
   4-hydroxybenzoate + all-trans-Octaprenyl diphosphate <=> diphosphate(3-) + 4-hydroxy-3-octaprenylbenzoate  (intracellular)
   Genes: MK_RS05050 [MK0953]

Genes: MK_RS07825, MK_RS05050, hisC

Subsystem: Ubiquinone and other terpenoid-quinone biosynthesis